Klebsiella pneumoniae UHKPC07
=============================

Carbohydrate-active enzymes of this genome, by CAZy family (locus or protein name [GenBank protein]).
Taxonomy ID: 1284804
Lineage: cellular organisms; Bacteria; Pseudomonadati; Pseudomonadota; Gammaproteobacteria; Enterobacterales; Enterobacteriaceae; Klebsiella; Klebsiella pneumoniae complex; Klebsiella pneumoniae
Glycoside Hydrolases (GH) in 67 proteins; GlycosylTransferases (GT) in 43 proteins; Polysaccharide Lyases (PL) in 1 proteins; Carbohydrate Esterases (CE) in 5 proteins; Carbohydrate-Binding Modules (CBM) in 13 proteins

GH1
  H224_05840 [AKR93486.1]
  H224_17905 [AKR95743.1]
  H224_06925 [AKR93689.1]
  H224_11620 [AKR94555.1]
  H224_04450 [AKR93222.1]
  H224_04885 [AKR93301.1]
  H224_08215 [AKR93927.1]
  H224_05755 [AKR93469.1]
GH2
  H224_13475 (LacZ) [AKR94904.1]
GH3
  H224_16145 [AKR95412.1]
  H224_08255 [AKR93934.1]
GH4
  H224_15430 [AKR95274.1]
  H224_23960 [AKR97586.1]
  H224_00105 [AKR92394.1]
  H224_13035 [AKR94821.1]
  H224_15030 [AKR95199.1]
  H224_00480 [AKR92465.1]
  H224_24750 [AKR97015.1]
GH5+CBM35
  H224_05750 [AKR93468.1]
GH8
  H224_01195 [AKR92602.1]
  H224_01155 [AKR92594.1]
GH13
  H224_23950 [AKR96869.1]
  H224_00900 (MalS) [AKR92546.1]
  H224_09185 [AKR94103.1]
GH18
  H224_15660 [AKR95319.1]
GH23
  H224_04110 (MltC) [AKR93154.1]
  H224_06635 [AKR93632.1]
  H224_14695 [AKR95136.1]
  H224_22890 [AKR97578.1]
  H224_25080 [AKR97076.1]
  H224_09805 (EmtA) [AKR94218.1]
  H224_16680 [AKR95515.1]
GH23+CBM50+CBM50
  H224_21620 (MltD) [AKR96438.1]
GH24
  H224_17625 [AKR95688.1]
  H224_16660 [AKR95512.1]
  H224_14805 [AKR95154.1]
  H224_20060 [AKR96142.1]
GH31
  H224_00470 [AKR92463.1]
  H224_17875 [AKR95737.1]
GH32
  H224_04825 [AKR97425.1]
  H224_19715 [AKR96076.1]
GH33
  H224_13355 [AKR94882.1]
GH36
  H224_26350 [AKR97301.1]
GH37
  H224_09815 (TreA) [AKR94220.1]
  H224_01265 (TreF) [AKR92616.1]
GH42
  H224_20510 [AKR96227.1]
GH43
  H224_22230 [AKR96544.1]
GH43+CBM91
  H224_23605 [AKR96802.1]
  H224_03665 [AKR93072.1]
GH53
  H224_20515 [AKR96228.1]
GH77
  H224_01690 (MalQ) [AKR92697.1]
GH78
  H224_11995 [AKR94628.1]
GH102
  H224_05250 (MltA) [AKR93371.1]
GH103
  H224_05930 [AKR93504.1]
GH105
  H224_09350 [AKR94133.1]
GH186
  H224_16355 (MdoG) [AKR95454.1]
  H224_11705 (MdoD) [AKR94572.1]
GHnc
  H224_03845 [AKR93106.1]
  H224_27925 [AKR97809.1]
  H224_00905 [AKR92547.1]
  H224_27310 [AKR97691.1]
  H224_16190 [AKR95421.1]
GT2
  H224_08680 [AKR94012.1]
  H224_24680 [AKR97002.1]
  H224_08580 [AKR93994.1]
  H224_08670 [AKR94010.1]
  H224_00700 [AKR92506.1]
  H224_08690 [AKR94014.1]
  H224_08615 [AKR94000.1]
  H224_01380 [AKR92637.1]
  H224_16350 [AKR95453.1]
  H224_00775 [AKR92521.1]
  H224_00710 [AKR92508.1]
  H224_01185 (BcsA) [AKR92600.1]
GT4
  H224_00720 [AKR92510.1]
  H224_08675 [AKR94011.1]
  H224_00715 [AKR92509.1]
GT5
  H224_01640 (GlgA) [AKR92687.1]
GT9
  H224_00750 [AKR92516.1]
  H224_00735 [AKR92513.1]
  H224_00755 [AKR92517.1]
  H224_15770 [AKR95341.1]
  H224_00725 [AKR92511.1]
GT19
  H224_21775 (LpxB) [AKR96462.1]
GT20
  H224_09335 [AKR94130.1]
GT26
  H224_25880 [AKR97216.1]
  H224_08585 [AKR93995.1]
GT28
  H224_22335 (MurG) [AKR96565.1]
GT30
  H224_00705 [AKR92507.1]
GT32
  H224_08575 [AKR93993.1]
GT35
  H224_01645 [AKR92688.1]
  H224_01685 [AKR92696.1]
GT51
  H224_01790 (MrcA) [AKR92715.1]
  H224_02625 (MtgA) [AKR92873.1]
  H224_06800 [AKR93664.1]
  H224_21930 (MrcB) [AKR96490.1]
GT56
  H224_25890 [AKR97218.1]
GT73
  H224_00745 [AKR92515.1]
GT83
  H224_01395 (ArnT) [AKR92640.1]
GT111+GT8
  H224_08660 [AKR94008.1]
GT119
  H224_22340 [AKR96566.1]
  H224_18835 [AKR95903.1]
GT120
  H224_25885 [AKR97217.1]
GT121
  H224_00740 [AKR92514.1]
PL22
  H224_04790 [AKR93283.1]
CE4
  H224_12445 [AKR94714.1]
CE4+GH153
  H224_24675 (PgaB) [AKR97593.1]
CE8
  H224_18210 [AKR95800.1]
CE9
  H224_18670 (NagA) [AKR95879.1]
CE11
  H224_22305 (LpxC) [AKR96559.1]
CBM34+GH13
  H224_20960 [AKR96315.1]
CBM41+CBM48+GH13
  H224_21955 [AKR96494.1]
CBM48+GH13
  H224_01625 [AKR92684.1]
  H224_01630 [AKR92685.1]
CBM50
  H224_05580 (NlpD) [AKR93435.1]
  H224_09440 [AKR94151.1]
  H224_12820 [AKR94782.1]
  H224_04525 [AKR93235.1]